Path2Models BMID000000142840: Chloroalkane and chloroalkene degradation
Organism: Puccinia graminis f. sp. tritici (strain CRL 75-36-700-3 / race SCCL)
2 reactions and 1 gene.
The model assigns no subsystems; reactions are grouped by the KEGG pathway of their KEGG reaction, so a group may be only a fragment of its pathway. Arrows are two-way because the pipeline did not curate directions.

reaction | equation | compartment | EC | gene rule | PMID
trans-3-Chloro-2-propene-1-ol:NAD+ oxidoreductase | H(+) + NADH(2-) + trans-3-Chloroallyl aldehyde ⇌ 3-chloroprop-2-en-1-ol + NAD(+) | intracellular | 1.1.1.1 | PGTG_05657 | -
cis-3-chloro-2-propene-1-ol:NAD+ oxidoreductase | H(+) + NADH(2-) + cis-3-Chloroallyl aldehyde ⇌ cis-3-chloroprop-2-en-1-ol + NAD(+) | intracellular | 1.1.1.1 | PGTG_05657 | -